A KEGG organism pathway
Organism: Metabacillus sp. B2-18 (Prokaryotes > Bacteria > Bacilli > Metabacillus)
Genes are placed on KEGG's reference pathway by orthology. The organism may not use every step.

[Reaction sequence 1]
1. D-Galacturonate <=> D-Tagaturonate (R01983, EC 5.3.1.12). Catalysed by glucuronate isomerase: uxaC (LPC09_06395).
2. D-Tagaturonate => D-Altronate. D-Altronate + NAD+ <=> D-Tagaturonate + NADH + H+ (R02555, EC 1.1.1.58). Catalysed by tagaturonate reductase: LPC09_06390.
3. D-Altronate => 2-Dehydro-3-deoxy-D-gluconate. D-Altronate <=> 2-Dehydro-3-deoxy-D-gluconate + H2O (R01540, EC 4.2.1.7). Catalysed by altronate hydrolase: LPC09_06385.
4. 2-Dehydro-3-deoxy-D-gluconate <=> 2-Dehydro-3-deoxy-6-phospho-D-gluconate. ATP + 2-Dehydro-3-deoxy-D-gluconate <=> ADP + 2-Dehydro-3-deoxy-6-phospho-D-gluconate (R01541, EC 2.7.1.45). Catalysed by 2-dehydro-3-deoxygluconokinase: LPC09_05935.
5. 2-Dehydro-3-deoxy-6-phospho-D-gluconate <=> Pyruvate + D-Glyceraldehyde 3-phosphate. 2-Dehydro-3-deoxy-6-phospho-D-gluconate <=> D-Glyceraldehyde 3-phosphate + Pyruvate (R05605, EC 4.1.2.14). Catalysed by 2-dehydro-3-deoxyphosphogluconate aldolase / (4S)-4-hydroxy-2-oxoglutarate aldolase: LPC09_05940.

[Further reactions]
UDP-glucose <=> UDP-glucuronate. UDP-glucose + H2O + 2 NAD+ <=> UDP-glucuronate + 2 NADH + 2 H+ (R00286, EC 1.1.1.22). Catalysed by UDPglucose 6-dehydrogenase: LPC09_23330.
D-Xylulose <=> D-Xylulose 5-phosphate. ATP + D-Xylulose <=> ADP + D-Xylulose 5-phosphate (R01639, EC 2.7.1.17). Catalysed by xylulokinase: xylB (LPC09_03130), LPC09_16345.
Digalacturonate => D-Galacturonate. Digalacturonate + H2O <=> 2 D-Galacturonate (R07413, EC 3.2.1.67). Catalysed by galacturan 1,4-alpha-galacturonidase: LPC09_06170.
D-Glucose 1-phosphate => UDP-glucose. UTP + D-Glucose 1-phosphate <=> Diphosphate + UDP-glucose (R00289, EC 2.7.7.9). Catalysed by UTP--glucose-1-phosphate uridylyltransferase: galU (LPC09_17245), galU (LPC09_23335).
D-Glucuronate <=> D-Fructuronate (R01482, EC 5.3.1.12). Catalysed by glucuronate isomerase: uxaC.
D-Mannonate <=> 2-Dehydro-3-deoxy-D-gluconate. D-Mannonate <=> 2-Dehydro-3-deoxy-D-gluconate + H2O (R05606, EC 4.2.1.8). Catalysed by mannonate dehydratase: uxuA (LPC09_05945).
L-Xylulose <=> L-Xylulose 1-phosphate. ATP + L-Xylulose <=> ADP + L-Xylulose 1-phosphate (R01902, EC 2.7.1.5). Catalysed by rhamnulokinase: rhaB (LPC09_06085), LPC09_16315.
2,5-Dioxopentanoate => 2-Oxoglutarate. 2,5-Dioxopentanoate + NAD+ + H2O <=> 2-Oxoglutarate + NADH + H+ (R11768, EC 1.2.1.-). Catalysed by alpha-ketoglutaric semialdehyde dehydrogenase: LPC09_07155.
D-Xylose <=> D-Xylulose (R01432, EC 5.3.1.5). Catalysed by xylose isomerase: xylA (LPC09_03125).
5-Dehydro-4-deoxy-D-glucuronate <=> (4S)-4,6-Dihydroxy-2,5-dioxohexanoate (R04383, EC 5.3.1.17). Catalysed by 4-deoxy-L-threo-5-hexosulose-uronate ketol-isomerase: kduI (LPC09_05965).
2-Dehydro-3-deoxy-D-gluconate <=> (4S)-4,6-Dihydroxy-2,5-dioxohexanoate. 2-Dehydro-3-deoxy-D-gluconate + NAD+ <=> (4S)-4,6-Dihydroxy-2,5-dioxohexanoate + NADH + H+ (R01542, EC 1.1.1.127). Catalysed by 2-dehydro-3-deoxy-D-gluconate 5-dehydrogenase: kduD (LPC09_05960).
D-Ribulose 5-phosphate <=> D-Xylulose 5-phosphate (R01529, EC 5.1.3.1). Catalysed by ribulose-phosphate 3-epimerase: rpe (LPC09_09460).
D-Arabinose <=> D-Ribulose (R01577, EC 5.3.1.3). Catalysed by L-fucose/D-arabinose isomerase: LPC09_16310.
D-Ribulose <=> D-Ribulose 5-phosphate. ATP + D-Ribulose <=> ADP + D-Ribulose 5-phosphate (R01526, EC 2.7.1.16). Catalysed by L-ribulokinase: araB (LPC09_06240), LPC09_16300.
D-Ribulose 1-phosphate <=> Glycerone phosphate + Glycolaldehyde (R12696, EC 4.1.2.17). Catalysed by L-fuculose-phosphate aldolase: LPC09_16320.
L-Arabinose <=> L-Ribulose (R01761, EC 5.3.1.4). Catalysed by L-arabinose isomerase: araA (LPC09_06250).
L-Ribulose <=> L-Ribulose 5-phosphate. ATP + L-Ribulose <=> ADP + L-Ribulose 5-phosphate (R02439, EC 2.7.1.16). Catalysed by L-ribulokinase: araB, LPC09_16300.
L-Ribulose 5-phosphate <=> D-Xylulose 5-phosphate (R05850, EC 5.1.3.4). Catalysed by L-ribulose-5-phosphate 4-epimerase: araD (LPC09_06245).

This pathway is Pentose and glucuronate interconversions - Metabacillus sp. B2-18.
KEGG pathway mebz00040
Class: Metabolism > Carbohydrate metabolism

[Modules complete in this genome]
Galacturonate degradation, bacteria, galacturonate => pyruvate + glyceraldehyde-3P (M00631)
